Organism: Hasllibacter halocynthiae. Proteins placed by automatic annotation (unreviewed entries).

Member: 4-hydroxybenzoate polyprenyltransferase (EC 2.5.1.39). Genes: ubiA (BCF33_2475, A0A2T0X3W7)
  all-trans-octaprenyl diphosphate + 4-hydroxybenzoate = 4-hydroxy-3-(all-trans-octaprenyl)benzoate + diphosphate [RHEA:27782]
Member: 2-methoxy-6-polyprenyl-1,4-benzoquinol methylase (EC 2.1.1.201); demethylmenaquinone methyltransferase (EC 2.1.1.163). Genes: ubiE (BCF33_2093, A0A2T0X2Q1)
  a 2-methoxy-6-(all-trans-polyprenyl)benzene-1,4-diol + S-adenosyl-L-methionine = a 5-methoxy-2-methyl-3-(all-trans-polyprenyl)benzene-1,4-diol + S-adenosyl-L-homocysteine + H(+) [RHEA:28286]
  a 2-demethylmenaquinol + S-adenosyl-L-methionine = a menaquinol + S-adenosyl-L-homocysteine + H(+) [RHEA:42640]
Member: 3-demethylubiquinol 3-O-methyltransferase (EC 2.1.1.64); 2-polyprenyl-6-hydroxyphenol methylase (EC 2.1.1.222). Genes: ubiG (BCF33_1896, A0A2T0X265)
  a 3-demethylubiquinol + S-adenosyl-L-methionine = a ubiquinol + S-adenosyl-L-homocysteine + H(+) [RHEA:44380]
  a 3-(all-trans-polyprenyl)benzene-1,2-diol + S-adenosyl-L-methionine = a 2-methoxy-6-(all-trans-polyprenyl)phenol + S-adenosyl-L-homocysteine + H(+) [RHEA:31411]
Other members. Genes: BCF33_1624 (A0A2T0X1G2), BCF33_2092 (A0A2T0X2V2), BCF33_0055 (A0A2T0X6B0)

Pathway: ubiquinone biosynthesis (cofactor biosynthesis) in Hasllibacter halocynthiae.
